Pathway: Viral life cycle - HIV-1 - Dalotia coriaria (greenhouse rove beetle)
KEGG pathway dcor03250
Organism: Dalotia coriaria (greenhouse rove beetle) (Eukaryotes > Animals > Insects > Coleoptera)
Genes are placed on KEGG's reference pathway by orthology. The organism may not use every step.
Only part of this genome's gene assignments is listed here.
Class: Genetic Information Processing > Information processing in viruses

## Interactions and regulation (reference wiring, genes placed by orthology)
Key: -> activation, -| inhibition, => induced expression, =| repressed expression, --- binding, -+- dissociation, ..> indirect effect, -/- lost interaction, ... state change.
Ran --- emb
Cdk9 phosphorylates NELF-B and spt4/Spt5

## Genes
Cdk9 (135793231): (RefSeq) cyclin-dependent kinase 9 [K02211; EC 2.7.11.22, 2.7.11.23]
Ran (135804013): (RefSeq) GTP-binding nuclear protein Ran [K07936]
dod (135793418): (RefSeq) putative peptidyl-prolyl cis-trans isomerase dodo [K09578; EC 5.2.1.8]
Snr1 (135803397): SWI/SNF-related matrix-associated actin-dependent regulator of chromatin subfamily B member 1 [K11648]
shrb (135798057): (RefSeq) charged multivesicular body protein 4 [K12194]
Vps4 (135794987): vacuolar protein-sorting-associated protein 4 [K12196]
emb (135803559): exportin-1 [K14290]
Cpsf6 (135791968): cleavage and polyadenylation specificity factor subunit 6/7 [K14398]
spt4 (135802817): transcription elongation factor SPT4 [K15171]
Spt5 (135803460): transcription elongation factor SPT5 [K15172]
NELF-B (135794573): negative elongation factor B [K15180]
